Steroid degradation - Streptomyces nojiriensis
KEGG pathway snf00984
Organism: Streptomyces nojiriensis (Prokaryotes > Bacteria > Actinomycetota > Streptomyces)
Projected from a reference pathway through KEGG orthologs, so not all of it need apply to this organism.
Only part of this genome's gene assignments is listed here.
Class: Metabolism > Xenobiotics biodegradation and metabolism

Reactions:
Cholesterol => Cholest-4-en-3-one. Cholesterol + Oxygen <=> Cholest-4-en-3-one + Hydrogen peroxide (R01459, EC 1.1.3.6). Catalysed by cholesterol oxidase: choA (JYK04_02817), choD (JYK04_05179), choB (JYK04_07793).
Cholest-4-en-3-one => Delta4-Dafachronic acid. Cholest-4-en-3-one + 6 Reduced ferredoxin + 6 H+ + 3 Oxygen <=> Delta4-Dafachronic acid + 6 Oxidized ferredoxin + 4 H2O (R11357, EC 1.14.15.29). Catalysed by cholest-4-en-3-one 26-monooxygenase: JYK04_03039.
Androstenedione => Androsta-1,4-diene-3,17-dione. Androstenedione + Acceptor <=> Androsta-1,4-diene-3,17-dione + Reduced acceptor (R09884, EC 1.3.99.4). Catalysed by 3-oxosteroid 1-dehydrogenase: kstD (JYK04_01244).
3-Hydroxy-9,10-secoandrosta-1,3,5(10)-triene-9,17-dione => 3,4-Dihydroxy-9,10-secoandrosta-1,3,5(10)-triene-9,17-dione. 3-Hydroxy-9,10-secoandrosta-1,3,5(10)-triene-9,17-dione + Reduced FMN + Oxygen <=> 3,4-Dihydroxy-9,10-secoandrosta-1,3,5(10)-triene-9,17-dione + FMN + H2O (R09819, EC 1.14.14.12). Catalysed by 3-hydroxy-9,10-secoandrosta-1,3,5(10)-triene-9,17-dione monooxygenase reductase component: hsaB (JYK04_03901).
3-Hydroxy-5,9,17-trioxo-4,5:9,10-disecoandrosta-1(10),2-dien-4-oate => 3-[(3aS,4S,7aS)-7a-Methyl-1,5-dioxo-octahydro-1H-inden-4-yl]propanoate. 3-Hydroxy-5,9,17-trioxo-4,5:9,10-disecoandrosta-1(10),2-dien-4-oate + H2O <=> 3-[(3aS,4S,7aS)-7a-Methyl-1,5-dioxo-octahydro-1H-inden-4-yl]propanoate + (2Z,4Z)-2-Hydroxyhexa-2,4-dienoate (R09883, EC 3.7.1.17). Catalysed by 4,5:9,10-diseco-3-hydroxy-5,9,17-trioxoandrosta-1(10),2-diene-4-oate hydrolase: hsaD (JYK04_02662).
3-[(3aS,4S,7aS)-7a-Methyl-1,5-dioxo-octahydro-1H-inden-4-yl]propanoate => 3-[(3aS,4S,7aS)-7a-Methyl-1,5-dioxo-octahydro-1H-inden-4-yl]propanoyl-CoA. ATP + 3-[(3aS,4S,7aS)-7a-Methyl-1,5-dioxo-octahydro-1H-inden-4-yl]propanoate + CoA <=> AMP + Diphosphate + 3-[(3aS,4S,7aS)-7a-Methyl-1,5-dioxo-octahydro-1H-inden-4-yl]propanoyl-CoA (R10769, EC 6.2.1.41). Catalysed by HIP---CoA ligase: fadD3 (JYK04_03879).
3-[(3aS,4S,7aS)-7a-Methyl-1,5-dioxo-octahydro-1H-inden-4-yl]propanoyl-CoA <=> 3-[(3aS,4S,5R,7aS)-5-Hydroxy-7a-methyl-1-oxooctahydro-1H-inden-4-yl]propanoyl-CoA (R13475, EC 1.1.-.-). Catalysed by hydroxylacyl dehydrogenase: fabG2 (JYK04_02677).
3-[(3aS,4S,5R,7aS)-5-Hydroxy-7a-methyl-1-oxooctahydro-1H-inden-4-yl]-3-oxopropanoyl-CoA => Acetyl-CoA + (3aS,4S,5R,7aS)-5-Hydroxy-7a-methyl-1-oxooctahydro-1H-indene-4-carboxyl-CoA. 3-[(3aS,4S,5R,7aS)-5-Hydroxy-7a-methyl-1-oxooctahydro-1H-inden-4-yl]-3-oxopropanoyl-CoA + CoA <=> (3aS,4S,5R,7aS)-5-Hydroxy-7a-methyl-1-oxooctahydro-1H-indene-4-carboxyl-CoA + Acetyl-CoA (R13479, EC 2.3.1.16). Catalysed by acetyl-CoA acyltransferase: fadA5_1 (JYK04_02675), pcaF (JYK04_02999), fadA5_2 (JYK04_03038), paaJ_2 (JYK04_06417).
(3aS,4S,5R,7aS)-5-Hydroxy-7a-methyl-1-oxooctahydro-1H-indene-4-carboxyl-CoA <=> (7aS)-7a-Methyl-1,5-dioxo-2,3,5,6,7,7a-hexahydro-1H-indene-4-carboxyl-CoA (R13480). Catalysed by hydroxylacyl dehydrogenase: fabG2.
(7aS)-7a-Methyl-1,5-dioxo-2,3,5,6,7,7a-hexahydro-1H-indene-4-carboxyl-CoA => (3R)-2-(2-carboxyethyl)-3-methyl-6-oxocyclohex-1-ene-1-carboxyl-CoA. (7aS)-7a-Methyl-1,5-dioxo-2,3,5,6,7,7a-hexahydro-1H-indene-4-carboxyl-CoA + H2O <=> (3R)-2-(2-carboxyethyl)-3-methyl-6-oxocyclohex-1-ene-1-carboxyl-CoA (R13481, EC 4.1.-.-). Catalysed by HIEC-CoA hydrolase: echA8_2 (JYK04_02667).
9-Carboxy-6-methyl-3,7-dioxononanoyl-CoA => Acetyl-CoA + 7-Carboxy-4-methyl-5-oxoheptanoyl-CoA. 9-Carboxy-6-methyl-3,7-dioxononanoyl-CoA + CoA <=> 7-Carboxy-4-methyl-5-oxoheptanoyl-CoA + Acetyl-CoA (R13483, EC 2.3.1.16). Catalysed by acetyl-CoA acyltransferase: fadA5_1, pcaF, fadA5_2, paaJ_2.
Delta4-Dafachronic acid => (25S)-3-Oxocholest-4-en-26-oyl-CoA. ATP + Delta4-Dafachronic acid + CoA <=> AMP + Diphosphate + (25S)-3-Oxocholest-4-en-26-oyl-CoA (R10770, EC 6.2.1.42). Catalysed by 3-oxocholest-4-en-26-oate---CoA ligase: JYK04_01256.
(25S)-3-Oxocholest-4-en-26-oyl-CoA => 3-Oxocholest-4,24-dien-26-oyl-CoA. (25S)-3-Oxocholest-4-en-26-oyl-CoA + Acceptor <=> 3-Oxocholest-4,24-dien-26-oyl-CoA + Reduced acceptor (R13463, EC 1.3.99.-). Catalysed by 3-oxocholest-4-en-26-oyl-CoA dehydrogenase beta subunit: JYK04_04465.
(25R)-3-Oxocholest-4-en-26-oate => (25R)-3-Oxocholest-4-en-26-oyl-CoA. (25R)-3-Oxocholest-4-en-26-oate + ATP + CoA <=> (25R)-3-Oxocholest-4-en-26-oyl-CoA + AMP + Diphosphate (R13461, EC 6.2.1.42). Catalysed by 3-oxocholest-4-en-26-oate---CoA ligase: JYK04_01256.
(25R)-3-Oxocholest-4-en-26-oyl-CoA <=> (25S)-3-Oxocholest-4-en-26-oyl-CoA (R13462, EC 5.1.99.4). Catalysed by alpha-methylacyl-CoA racemase: smtA (JYK04_06849).
Cholesterol => Cholest-4-en-3-one. Cholesterol + NAD+ <=> Cholest-4-en-3-one + NADH + H+ (R09920, EC 1.1.1.145, 5.3.3.1). Catalysed by 3beta-hydroxy-Delta5-steroid dehydrogenase / steroid Delta-isomerase: auaH_3 (JYK04_07456).
3,24-Dioxocholest-4-en-26-oyl-CoA => Propanoyl-CoA + 3-Oxochol-4-en-24-oyl-CoA. 3,24-Dioxocholest-4-en-26-oyl-CoA + CoA <=> 3-Oxochol-4-en-24-oyl-CoA + Propanoyl-CoA (R13467, EC 2.3.1.16). Catalysed by acetyl-CoA acyltransferase: fadA5_1, pcaF, fadA5_2, paaJ_2.
3,22-Dioxochol-4-en-24-oyl-CoA => Acetyl-CoA + 3-Oxopregnene-20-carboxyl-CoA. 3,22-Dioxochol-4-en-24-oyl-CoA + CoA <=> 3-Oxopregnene-20-carboxyl-CoA + Acetyl-CoA (R13471, EC 2.3.1.16). Catalysed by acetyl-CoA acyltransferase: fadA5_1, pcaF, fadA5_2, paaJ_2.
3-Oxo-4,17-pregnadiene-20-carboxyl-CoA => 17-Hydroxy-3-oxo-4-pregnene-20-carboxyl-CoA. 3-Oxo-4,17-pregnadiene-20-carboxyl-CoA + H2O <=> 17-Hydroxy-3-oxo-4-pregnene-20-carboxyl-CoA (R13473, EC 4.2.1.-). Catalysed by 3-oxo-4,17-pregnadiene-20-carboxyl-CoA hydratase alpha subunit: JYK04_04290.
